Path2Models BMID000000142422: Streptomycin biosynthesis
Organism: Brucella suis biovar 1 (strain 1330)
6 reactions and 9 genes.
The model assigns no subsystems; reactions are grouped by the KEGG pathway of their KEGG reaction, so a group may be only a fragment of its pathway. Arrows are two-way because the pipeline did not curate directions.

1. ATP:D-glucose 6-phosphotransferase (MNXR2720_i), EC 2.7.1.1, 2.7.1.2
   H(+) + beta-D-glucose 6-phosphate(2-) + ADP <-> ATP + D-glucopyranose  (intracellular)
   Genes: BS1330_II1041
   KEGG R00299

2. 1D-myo-Inositol 3-phosphate phosphohydrolase (MNXR3546_i), EC 3.1.3.25
   H2O + 1D-myo-inositol 3-phosphate(2-) <-> myo-inositol + phosphate  (intracellular)
   Genes: BS1330_I1705 or BS1330_II0209 or BS1330_II0710
   KEGG R01187

3. myo-Inositol:NAD+ 2-oxidoreductase (MNXR3109_i), EC 1.1.1.18
   H(+) + NADH(2-) + 2,4,6/3,5-pentahydroxycyclohexanone <-> myo-inositol + NAD(+)  (intracellular)
   Genes: BS1330_II0704
   KEGG R01183

4. dTDP-4-dehydro-6-deoxy-D-glucose 3,5-epimerase (MNXR20325_i), EC 5.1.3.13
   dTDP-4-dehydro-6-deoxy-L-mannose(2-) <-> dTDP-4-dehydro-6-deoxy-alpha-D-glucose  (intracellular)
   Genes: BS1330_II0434
   KEGG R06514

5. dTDPglucose 4,6-hydro-lyase (MNXR5009_i), EC 4.2.1.46
   H2O + dTDP-4-dehydro-6-deoxy-alpha-D-glucose <-> dTDP-alpha-D-glucose  (intracellular)
   Genes: BS1330_II0537 or BS1330_II0845
   KEGG R06513

6. alpha-D-Glucose 1-phosphate 1,6-phosphomutase (MNXR53829_i), EC 5.4.2.2, 5.4.2.5
   beta-D-glucose 6-phosphate(2-) <-> alpha-D-glucose 1-phosphate(2-)  (intracellular)
   Genes: BS1330_I0058
   KEGG R08639

Genes: BS1330_II1041, BS1330_I1705, BS1330_II0209, BS1330_II0710, BS1330_II0434, BS1330_II0537, BS1330_II0845, BS1330_I0058, BS1330_II0704